A KEGG organism pathway
Organism: Sanguibacter biliveldensis (Prokaryotes > Bacteria > Actinomycetota > Sanguibacter)
Projected from a reference pathway through KEGG orthologs, so not all of it need apply to this organism.
Only part of this genome's gene assignments is listed here.

## Reaction sequence 1
Step 1: D-Glyceraldehyde 3-phosphate + Pyruvate <=> 1-Deoxy-D-xylulose 5-phosphate. Pyruvate + D-Glyceraldehyde 3-phosphate <=> 1-Deoxy-D-xylulose 5-phosphate + CO2 (R05636, EC 2.2.1.7). Catalysed by 1-deoxy-D-xylulose-5-phosphate synthase: dxs (SANBI_001559).
Step 2: 1-Deoxy-D-xylulose 5-phosphate => 2-C-Methyl-D-erythritol 4-phosphate. 2-C-Methyl-D-erythritol 4-phosphate + NADP+ <=> 1-Deoxy-D-xylulose 5-phosphate + NADPH + H+ (R05688, EC 1.1.1.267). Catalysed by 1-deoxy-D-xylulose-5-phosphate reductoisomerase: dxr (SANBI_002310).
Step 3: 2-C-Methyl-D-erythritol 4-phosphate => 4-(Cytidine 5'-diphospho)-2-C-methyl-D-erythritol. 2-C-Methyl-D-erythritol 4-phosphate + CTP <=> 4-(Cytidine 5'-diphospho)-2-C-methyl-D-erythritol + Diphosphate (R05633, EC 2.7.7.60). Catalysed by 2-C-methyl-D-erythritol 4-phosphate cytidylyltransferase: ispD (SANBI_003125).
Step 4: 4-(Cytidine 5'-diphospho)-2-C-methyl-D-erythritol => 2-Phospho-4-(cytidine 5'-diphospho)-2-C-methyl-D-erythritol. 4-(Cytidine 5'-diphospho)-2-C-methyl-D-erythritol + ATP <=> 2-Phospho-4-(cytidine 5'-diphospho)-2-C-methyl-D-erythritol + ADP (R05634, EC 2.7.1.148). Catalysed by 4-diphosphocytidyl-2-C-methyl-D-erythritol kinase: SANBI_002968.
Step 5: 2-Phospho-4-(cytidine 5'-diphospho)-2-C-methyl-D-erythritol => 2-C-Methyl-D-erythritol 2,4-cyclodiphosphate. 2-Phospho-4-(cytidine 5'-diphospho)-2-C-methyl-D-erythritol <=> 2-C-Methyl-D-erythritol 2,4-cyclodiphosphate + CMP (R05637, EC 4.6.1.12). Catalysed by 2-C-methyl-D-erythritol 2,4-cyclodiphosphate synthase: ispF (SANBI_003124).
Step 6: 2-C-Methyl-D-erythritol 2,4-cyclodiphosphate => 1-Hydroxy-2-methyl-2-butenyl 4-diphosphate. 2-C-Methyl-D-erythritol 2,4-cyclodiphosphate + 2 Reduced ferredoxin <=> 1-Hydroxy-2-methyl-2-butenyl 4-diphosphate + H2O + 2 Oxidized ferredoxin (R08689, EC 1.17.7.1). Catalysed by (E)-4-hydroxy-3-methylbut-2-enyl-diphosphate synthase: ispG (SANBI_002308). Alternatively: 1-Hydroxy-2-methyl-2-butenyl 4-diphosphate + H2O + Oxidized flavodoxin <=> 2-C-Methyl-D-erythritol 2,4-cyclodiphosphate + Reduced flavodoxin (R10859, EC 1.17.7.3). Catalysed by (E)-4-hydroxy-3-methylbut-2-enyl-diphosphate synthase: ispG.
Step 7: 1-Hydroxy-2-methyl-2-butenyl 4-diphosphate => Isopentenyl diphosphate. 1-Hydroxy-2-methyl-2-butenyl 4-diphosphate + 2 Reduced ferredoxin + 2 H+ <=> Isopentenyl diphosphate + 2 Oxidized ferredoxin + H2O (R05884, EC 1.17.7.4). Catalysed by 4-hydroxy-3-methylbut-2-en-1-yl diphosphate reductase: SANBI_002593.
Step 8: Isopentenyl diphosphate <=> Dimethylallyl diphosphate (R01123, EC 5.3.3.2). Catalysed by isopentenyl-diphosphate Delta-isomerase: idi (SANBI_001250).

## Reaction sequence 2
Step 1: Dimethylallyl diphosphate + Isopentenyl diphosphate => Geranyl diphosphate. Dimethylallyl diphosphate + Isopentenyl diphosphate <=> Diphosphate + Geranyl diphosphate (R01658, EC 2.5.1.1). Catalysed by geranylgeranyl diphosphate synthase, type I: SANBI_001512; geranylgeranyl diphosphate synthase, type II: SANBI_001251.
Step 2: Geranyl diphosphate + Isopentenyl diphosphate => trans,trans-Farnesyl diphosphate. Geranyl diphosphate + Isopentenyl diphosphate <=> Diphosphate + trans,trans-Farnesyl diphosphate (R02003, EC 2.5.1.10). Catalysed by geranylgeranyl diphosphate synthase, type I: SANBI_001512; geranylgeranyl diphosphate synthase, type II: SANBI_001251.
Step 3: trans,trans-Farnesyl diphosphate + Isopentenyl diphosphate => Geranylgeranyl diphosphate. trans,trans-Farnesyl diphosphate + Isopentenyl diphosphate <=> Diphosphate + Geranylgeranyl diphosphate (R02061, EC 2.5.1.29). Catalysed by geranylgeranyl diphosphate synthase, type I: SANBI_001512; geranylgeranyl diphosphate synthase, type II: SANBI_001251.

## Further reactions
* Acetyl-CoA <=> Acetoacetyl-CoA. 2 Acetyl-CoA <=> CoA + Acetoacetyl-CoA (R00238, EC 2.3.1.9). Catalysed by acetyl-CoA C-acetyltransferase: SANBI_003401.
* Geranyl diphosphate + Isopentenyl diphosphate => 2-cis,6-trans-Farnesyl diphosphate. Geranyl diphosphate + Isopentenyl diphosphate <=> 2-cis,6-trans-Farnesyl diphosphate + Diphosphate (R08528, EC 2.5.1.68). Catalysed by short-chain Z-isoprenyl diphosphate synthase: SANBI_000812.
* 1-Hydroxy-2-methyl-2-butenyl 4-diphosphate => Dimethylallyl diphosphate. Dimethylallyl diphosphate + 2 Oxidized ferredoxin + H2O <=> 1-Hydroxy-2-methyl-2-butenyl 4-diphosphate + 2 Reduced ferredoxin + 2 H+ (R08210, EC 1.17.7.4). Catalysed by 4-hydroxy-3-methylbut-2-en-1-yl diphosphate reductase: SANBI_002593.
* trans,trans-Farnesyl diphosphate => di-trans,poly-cis-Undecaprenyl diphosphate. trans,trans-Farnesyl diphosphate + 8 Isopentenyl diphosphate <=> di-trans,poly-cis-Undecaprenyl diphosphate + 8 Diphosphate (R06447, EC 2.5.1.31). Catalysed by undecaprenyl diphosphate synthase: SANBI_001325.

Name of this pathway: Terpenoid backbone biosynthesis - Sanguibacter biliveldensis
KEGG pathway sbil00900
Class: Metabolism > Metabolism of terpenoids and polyketides

## Modules complete in this genome
* C10-C20 isoprenoid biosynthesis, bacteria (M00364)
* C10-C20 isoprenoid biosynthesis, archaea (M00365)
* C5 isoprenoid biosynthesis, non-mevalonate pathway (M00096)
